Hexose metabolism in Chryseobacterium luteum

Class: Carbohydrate metabolism. Proteins placed by automatic annotation (unreviewed entries).

Member: aldose 1-epimerase (EC 5.1.3.3). Genes: IX38_22900 (A0A085YXF7)
  alpha-D-glucose = beta-D-glucose [RHEA:10264]
